AGORA2 Anaerococcus hydrogenalis ACS 025 V Sch4: Cholesterol metabolism
Organism: Anaerococcus hydrogenalis ACS 025 V Sch4
4 reactions and 3 genes.

1. Dimethylallyltranstransferase (DMATT), EC 2.5.1.1
   Dimethylallyl diphosphate + Isopentenyl diphosphate -> Geranyl diphosphate + Diphosphate  (cytosol)
   Genes: unknown gene and HMPREF9246_RS03155 and unknown genes

2. Geranyltranstransferase (GRTT), EC 2.5.1.10
   Geranyl diphosphate + Isopentenyl diphosphate -> Farnesyl diphosphate + Diphosphate  (cytosol)
   Genes: (HMPREF9246_RS03155 and unknown genes or HMPREF9246_RS03155

3. Farnesyltranstransferase (FRTT), EC 2.5.1.29
   Farnesyl diphosphate + Isopentenyl diphosphate -> 2-trans,6-trans,10-trans-geranylgeranyl diphosphate(3-) + Diphosphate  (cytosol)
   Genes: HMPREF9246_RS09410

4. Farnesyltranstransferase (Trans, Trans, Cis-Geranylgeranyl Diphosphate-Generating) (FT), EC 2.5.1.-
   Farnesyl diphosphate + Isopentenyl diphosphate -> Diphosphate + trans,trans,cis-Geranylgeranyl diphosphate  (cytosol)
   Genes: HMPREF9246_RS03965